# Protein homeostasis > protein quality control > ER Quality Control (ERQC) machinery > BiP chaperone system > co-chaperone (ERdj7)

Organism: Cardamine hirsuta
Source: MapMan bin assignment (PLAZA 5.0)

Genes assigned to this bin (1):
- CARHR050570

Identifier: 19.1.1.2.4
Parent bin: Protein homeostasis > protein quality control > ER Quality Control (ERQC) machinery > BiP chaperone system
